Arginine and proline metabolism in Franconibacter pulveris DSM 19144
Subsystem of EMBL GEMs Franconibacter pulveris DSM 19144, a genome-scale metabolic model of Franconibacter pulveris DSM 19144. It holds 43 reactions and 45 genes.
The model file names no subsystems; reactions are grouped by the subsystem or pathway that their identifiers have in BiGG, VMH, KEGG or MetaCyc, so a group may be only a fragment of its pathway.

reaction | equation | compartment | EC | gene rule | PMID
Acetylornithine deacetylase | N2-Acetyl-L-ornithine + H2O => Acetate + Ornithine | cytosol | 3.5.1.16 | WP_024557931.1 | -
Ornithine carbamoyltransferase | Carbamoyl phosphate + Ornithine <=> L-Citrulline + H+ + Phosphate | cytosol | 2.1.3.3 | WP_024556570.1 | -
Argininosuccinate synthase | L-Aspartate + ATP + L-Citrulline => AMP + N(omega)-(L-Arginino)succinate + H+ + Diphosphate | cytosol | 6.3.4.5 | WP_024557934.1 or WP_024560409.1 or WP_024561881.1 | -
Argininosuccinate lyase | N(omega)-(L-Arginino)succinate <=> L-Arginine + Fumarate | cytosol | 4.3.2.1 | WP_024560409.1 | -
Arginine decarboxylase | L-Arginine + H+ => Agmatine + CO2 | cytosol | 4.1.1.19 | WP_034882199.1 | -
Agmatinase | Agmatine + H2O => Putrescine + Urea | cytosol | 3.5.3.11 | WP_024560373.1 | -
Putrescine Transaminase | 2-Oxoglutarate + Putrescine => 4-Aminobutanal + L-Glutamate | cytosol | 2.6.1.82 | WP_024560781.1 | -
Aminobutyraldehyde dehydrogenase | 4-Aminobutanal + H2O + NAD+ => 4-Aminobutanoate + 2 H+ + NADH | cytosol | 1.2.1.3 | WP_024560040.1 | -
4-aminobutyrate transaminase | 4-Aminobutanoate + 2-Oxoglutarate => L-Glutamate + Succinic semialdehyde | cytosol | 2.6.1.19 | WP_024559793.1 or WP_024561112.1 | -
N-acetylglutamate synthase | Acetyl-CoA + L-Glutamate => N-Acetyl-L-glutamate + CoA + H+ | cytosol | 2.3.1.1 | WP_024561575.1 | -
Acetylglutamate kinase | N-Acetyl-L-glutamate + ATP => N-Acetyl-L-glutamyl 5-phosphate + ADP | cytosol | 2.7.2.8 | WP_024557933.1 | -
N-acetyl-g-glutamyl-phosphate reductase | N-Acetyl-L-glutamate 5-semialdehyde + NADP+ + Phosphate <=> N-Acetyl-L-glutamyl 5-phosphate + H+ + NADPH | cytosol | 1.2.1.38 | WP_024560410.1 | -
Acetylornithine transaminase | N2-Acetyl-L-ornithine + 2-Oxoglutarate <=> N-Acetyl-L-glutamate 5-semialdehyde + L-Glutamate | cytosol | 2.6.1.11 | WP_024559608.1 or WP_024560249.1 | -
N-acetylornithine deacetylase | N-Acetyl-L-glutamate 5-semialdehyde + H2O => Acetate + L-Glutamate 5-semialdehyde | cytosol | - | WP_024557931.1 | -
L-glutamate 5-semialdehyde dehydratase (spontaneous) | L-Glutamate 5-semialdehyde => 1-Pyrroline-5-carboxylate + H+ + H2O | cytosol | - | none (spontaneous) | -
1-pyrroline-5-carboxylate dehydrogenase | 1-Pyrroline-5-carboxylate + 2 H2O + NAD+ => L-Glutamate + H+ + NADH | cytosol | 1.5.1.12 | WP_028019829.1 | -
Glutamate 5-kinase | ATP + L-Glutamate => ADP + L-Glutamate 5-phosphate | cytosol | 2.7.2.11 | WP_024558395.1 | -
Glutamate-5-semialdehyde dehydrogenase | L-Glutamate 5-phosphate + H+ + NADPH => L-Glutamate 5-semialdehyde + NADP+ + Phosphate | cytosol | 1.2.1.41 | WP_028019869.1 | -
2-keto-4-methylthiobutyrate transamination | L-Glutamate + 2-keto-4-methylthiobutyrate => 2-Oxoglutarate + L-Methionine | cytosol | 2.6.1.5, 2.6.1.57 | WP_024559642.1 or WP_024559913.1 | -
Ornithine transaminase | 2-Oxoglutarate + Ornithine => L-Glutamate + L-Glutamate 5-semialdehyde | cytosol | 2.6.1.13 | WP_024560781.1 | -
Succinylornithine transaminase | 2-Oxoglutarate + N2-Succinyl-L-ornithine => L-Glutamate + N2-Succinyl-L-glutamate 5-semialdehyde | cytosol | 2.6.1.81 | WP_024559608.1 or WP_024559610.1 or WP_024560249.1 | -
Succinylglutamic semialdehyde dehydrogenase | H2O + NAD+ + N2-Succinyl-L-glutamate 5-semialdehyde => 2 H+ + NADH + N2-Succinyl-L-glutamate | cytosol | 1.2.1.71 | WP_024559609.1 | -
Succinylglutamate desuccinylase | H2O + N2-Succinyl-L-glutamate => L-Glutamate + Succinate | cytosol | 3.5.1.96 | WP_024559611.1 | -
Pyrroline-5-carboxylate reductase | 1-Pyrroline-5-carboxylate + 2 H+ + NADPH => NADP+ + L-Proline | cytosol | 1.5.1.2 | WP_024560711.1 | -
Proline dehydrogenase | FAD + L-Proline => 1-Pyrroline-5-carboxylate + FADH2 + H+ | cytosol | 1.5.99.8 | WP_028019829.1 | -
Gamma-hydroxybutyrate dehydrogenase (NADH) | H+ + NADH + Succinic semialdehyde <=> Gamma-hydroxybutyrate + NAD+ | cytosol | 1.1.1.61 | WP_024560795.1 | -
Succinate-semialdehyde dehydrogenase (NAD) | H2O + NAD+ + Succinic semialdehyde => 2 H+ + NADH + Succinate | cytosol | 1.2.1.24 | WP_024560078.1 or WP_024561597.1 | -
Succinate-semialdehyde dehydrogenase (NADP) | H2O + NADP+ + Succinic semialdehyde => 2 H+ + NADPH + Succinate | cytosol | 1.2.1.79 | WP_024559944.1 or WP_024560078.1 or WP_024561597.1 | -
Spermidine synthase | S-Adenosylmethioninamine + Putrescine => 5-Methylthioadenosine + H+ + Spermidine | cytosol | 2.5.1.16 | WP_024560661.1 | -
Methylthioadenosine nucleosidase | 5-Methylthioadenosine + H2O => 5-Methylthio-D-ribose + Adenine | cytosol | 3.2.2.9 | WP_024558134.1 | -
5-methylthioribose kinase | 5-Methylthio-D-ribose + ATP => ADP + H+ + 5-Methylthio-5-deoxy-D-ribose 1-phosphate | cytosol | 2.7.1.100 | WP_024561123.1 | -
5-methylthioribose-1-phosphate isomerase | 5-Methylthio-5-deoxy-D-ribose 1-phosphate <=> 5-Methylthio-5-deoxy-D-ribulose 1-phosphate | cytosol | 5.3.1.23 | WP_024561124.1 | -
5-Methylthio-5-deoxy-D-ribulose 1-phosphate dehydratase | 5-Methylthio-5-deoxy-D-ribulose 1-phosphate => H2O + 2,3-diketo-5-methylthio-1-phosphopentane | cytosol | 4.2.1.109 | WP_024560898.1 | -
2,3-diketo-5-methylthio-1-phosphopentane degradation reaction | H2O + O2 + 2,3-diketo-5-methylthio-1-phosphopentane => Formate + 2 H+ + Phosphate + 2-keto-4-methylthiobutyrate | cytosol | - | - | -
Glutathionylspermidine synthetase | ATP + Reduced glutathione + Spermidine => ADP + Glutathionylspermidine + H+ + Phosphate | cytosol | 6.3.1.8, 6.3.1.9 | WP_024555584.1 or WP_024560647.1 | -
Glutathionylspermidine amidase | Glutathionylspermidine + H2O => Reduced glutathione + Spermidine | cytosol | 3.5.1.-, 3.5.1.78 | WP_024555584.1 or WP_024560647.1 | -
Arginine succinyltransferase | L-Arginine + Succinyl-CoA => CoA + H+ + N2-Succinyl-L-arginine | cytosol | 2.3.1.109 | WP_024558053.1 | -
Succinylarginine dihydrolase | 2 H+ + 2 H2O + N2-Succinyl-L-arginine => CO2 + 2 Ammonium + N2-Succinyl-L-ornithine | cytosol | 3.5.3.23 | WP_024559608.1 or WP_024559610.1 | -
Ornithine Decarboxylase | H+ + Ornithine => CO2 + Putrescine | cytosol | 4.1.1.17 | WP_024556916.1 | -
Adenosylmethionine decarboxylase | S-Adenosyl-L-methionine + H+ => S-Adenosylmethioninamine + CO2 | cytosol | 4.1.1.50 | WP_024558293.1 | -
Aminopeptidase (pro-gly) | H2O + L-Prolinylglycine => Glycine + L-Proline | cytosol | - | WP_024556562.1 or WP_024560289.1 or WP_024561458.1 or WP_024561762.1 | -
Arginine decarboxylase | L-Arginine + H+ => Agmatine + CO2 | periplasm | 4.1.1.19 | WP_034882199.1 | -
Carbamoyl-phosphate synthase (glutamine-hydrolysing) | 2 ATP + L-Glutamine + H2O + Bicarbonate => 2 ADP + Carbamoyl phosphate + L-Glutamate + 2 H+ + Phosphate | cytosol | 6.3.5.5 | WP_024561320.1 or WP_028019947.1 or (WP_024561320.1 and WP_028019947.1) | -